IMP biosynthesis via de novo pathway in Schizopora paradoxa

Class: Purine metabolism. Proteins placed by automatic annotation (unreviewed entries).

Sub-pathway: 5-amino-1-(5-phospho-D-ribosyl)imidazole from N(2)-formyl-N(1)-(5-phospho-D-ribosyl)glycinamide
Step 1 of 2: phosphoribosylformylglycinamidine synthase (EC 6.3.5.3). Genes: SCHPADRAFT_919722 (A0A0H2RZ12)
  N(2)-formyl-N(1)-(5-phospho-beta-D-ribosyl)glycinamide + L-glutamine + ATP + H2O = 2-formamido-N(1)-(5-O-phospho-beta-D-ribosyl)acetamidine + L-glutamate + ADP + phosphate + H(+) [RHEA:17129]
Step 2 of 2: phosphoribosylformylglycinamidine cyclo-ligase (EC 6.3.3.1); phosphoribosylamine--glycine ligase (EC 6.3.4.13). Genes: SCHPADRAFT_841917 (A0A0H2S8W3)
  2-formamido-N(1)-(5-O-phospho-beta-D-ribosyl)acetamidine + ATP = 5-amino-1-(5-phospho-beta-D-ribosyl)imidazole + ADP + phosphate + H(+) [RHEA:23032]
  5-phospho-beta-D-ribosylamine + glycine + ATP = N(1)-(5-phospho-beta-D-ribosyl)glycinamide + ADP + phosphate + H(+) [RHEA:17453]

Sub-pathway: 5-amino-1-(5-phospho-D-ribosyl)imidazole-4-carboxylate from 5-amino-1-(5-phospho-D-ribosyl)imidazole (carboxylase route)
Step 1 of 1: phosphoribosylaminoimidazole carboxylase (EC 4.1.1.21). Genes: SCHPADRAFT_881851 (A0A0H2RR76)
  5-amino-1-(5-phospho-D-ribosyl)imidazole-4-carboxylate + H(+) = 5-amino-1-(5-phospho-beta-D-ribosyl)imidazole + CO2 [RHEA:10792]

Sub-pathway: 5-amino-1-(5-phospho-D-ribosyl)imidazole-4-carboxamide from 5-amino-1-(5-phospho-D-ribosyl)imidazole-4-carboxylate
Step 2 of 2: adenylosuccinate lyase (EC 4.3.2.2). Genes: SCHPADRAFT_926422 (A0A0H2S4G2)
  (2S)-2-[5-amino-1-(5-phospho-beta-D-ribosyl)imidazole-4-carboxamido]succinate = 5-amino-1-(5-phospho-beta-D-ribosyl)imidazole-4-carboxamide + fumarate [RHEA:23920]
  N(6)-(1,2-dicarboxyethyl)-AMP = fumarate + AMP [RHEA:16853]

Sub-pathway: IMP from 5-formamido-1-(5-phospho-D-ribosyl)imidazole-4-carboxamide
Step 1 of 1: IMP cyclohydrolase (EC 3.5.4.10); phosphoribosylaminoimidazolecarboxamide formyltransferase (EC 2.1.2.3). Genes: SCHPADRAFT_874367 (A0A0H2RN42)
  IMP + H2O = 5-formamido-1-(5-phospho-D-ribosyl)imidazole-4-carboxamide [RHEA:18445]
  (6R)-10-formyltetrahydrofolate + 5-amino-1-(5-phospho-beta-D-ribosyl)imidazole-4-carboxamide = 5-formamido-1-(5-phospho-D-ribosyl)imidazole-4-carboxamide + (6S)-5,6,7,8-tetrahydrofolate [RHEA:22192]

Sub-pathway: N(1)-(5-phospho-D-ribosyl)glycinamide from 5-phospho-alpha-D-ribose 1-diphosphate
Step 1 of 2: amidophosphoribosyltransferase (EC 2.4.2.14). Genes: SCHPADRAFT_856476 (A0A0H2S0L9)
  5-phospho-beta-D-ribosylamine + L-glutamate + diphosphate = 5-phospho-alpha-D-ribose 1-diphosphate + L-glutamine + H2O [RHEA:14905]

Not placed at a step:
Other members. Genes: SCHPADRAFT_908918 (A0A0H2RT96)
